One subsystem of Chlorella_variabilis_iAJ526 (ankueken/Upstream_Algorithm), a genome-scale metabolic model of Chlorella variabilis: 14 reactions and 10 genes.

1. dolichyl_diphosphate phosphohydrolase, EC 3.6.1.43
   Dolichyl diphosphate + H2O => Dolichol phosphate + Phosphate  (cytosol)
   Genes: CHLNCDRAFT_135976

2. dolichyl_phosphate beta_glucosyltransferase, EC 2.4.1.117
   UDP glucose + Dolichol phosphate => UDP + Dolichyl beta-D-glucosyl phosphate  (cytosol)
   Genes: CHLNCDRAFT_27604

3. alpha 13 glucosyltransferase
   Dolichyl beta-D-glucosyl phosphate + alpha-D-Mannosyl 8-beta-D-mannosyl-diacetylchitobiosyldiphosphodolichol => Dolichol phosphate + (Glc)1 (GlcNAc)2 (Man)9 (PP-Dol)1  (cytosol)
   Genes: CHLNCDRAFT_19730

4. alpha 13 glucosyltransferase
   Dolichyl beta-D-glucosyl phosphate + (Glc)1 (GlcNAc)2 (Man)9 (PP-Dol)1 => Dolichol phosphate + (Glc)2 (GlcNAc)2 (Man)9 (PP-Dol)1  (cytosol)
   Genes: CHLNCDRAFT_23571

5. alpha 12 glucosyltransferase
   Dolichyl beta-D-glucosyl phosphate + (Glc)2 (GlcNAc)2 (Man)9 (PP-Dol)1 => Dolichol phosphate + (Glc)3 (GlcNAc)2 (Man)9 (PP-Dol)1  (cytosol)
   Genes: CHLNCDRAFT_136022

6. dolichyl_diphosphooligosaccharide_protein glycotransferase
   Protein asparagine + (Glc)3 (GlcNAc)2 (Man)9 (PP-Dol)1 => Dolichyl diphosphate + (Glc)3 (GlcNAc)2 (Man)9 (Asn)1 + 3 H+  (cytosol)
   Genes: CHLNCDRAFT_31189

7. mannosyl_oligosaccharide glucosidase glcA
   H2O + (Glc)3 (GlcNAc)2 (Man)9 (Asn)1 => alpha D Glucose + (Glc)2 (GlcNAc)2 (Man)9 (Asn)1  (cytosol)
   Genes: CHLNCDRAFT_20295

8. glucan 13_alpha_glucosidase glcA
   H2O + (Glc)2 (GlcNAc)2 (Man)9 (Asn)1 => alpha D Glucose + (Glc)1 (GlcNAc)2 (Man)9 (Asn)1  (cytosol)
   Genes: CHLNCDRAFT_139544

9. glucan 13_alpha_glucosidase glcA
   H2O + (Glc)1 (GlcNAc)2 (Man)9 (Asn)1 => alpha D Glucose + (GlcNAc)2 (Man)9 (Asn)1  (cytosol)
   Genes: CHLNCDRAFT_139544

10. mannosyl_oligosaccharide alpha_12_mannosidase
   (GlcNAc)2 (Man)9 (Asn)1 + 4 H2O => (GlcNAc)2 (Man)5 (Asn)1 + 4 D-Mannose  (cytosol)
   Genes: CHLNCDRAFT_33654

11. mannosyl_oligosaccharide 13_16_alpha_mannosidase
   (GlcNAc)2 (Man)5 (Asn)1 + 4 H2O => (GlcNAc)2 (Man)3 (Asn)1 + 2 D-Mannose  (cytosol)
   Genes: CHLNCDRAFT_8691

12. glucan 13_alpha_glucosidase glcB
   H2O + (Glc)1 (GlcNAc)2 (Man)9 (Asn)1 => beta D Glucose + (GlcNAc)2 (Man)9 (Asn)1  (cytosol)
   Genes: CHLNCDRAFT_139544

13. glucan 13_alpha_glucosidase glcB
   H2O + (Glc)2 (GlcNAc)2 (Man)9 (Asn)1 => beta D Glucose + (Glc)1 (GlcNAc)2 (Man)9 (Asn)1  (cytosol)
   Genes: CHLNCDRAFT_139544

14. mannosyl_oligosaccharide glucosidase glcB
   H2O + (Glc)3 (GlcNAc)2 (Man)9 (Asn)1 => beta D Glucose + (Glc)2 (GlcNAc)2 (Man)9 (Asn)1  (cytosol)
   Genes: CHLNCDRAFT_20295

Subsystem: N-Glycan Biosynthesis